# Photosynthesis - Halotia branconii
KEGG pathway hbq00195
Organism: Halotia branconii (Prokaryotes > Bacteria > Cyanobacteriota > Halotia)
Genes are placed on KEGG's reference pathway by orthology. The organism may not use every step.
Class: Metabolism > Energy metabolism

Photosynthesis in green plants and specialized bacteria is the process of utilizing light energy to synthesize organic compounds from carbon dioxide and water. It consists of the light dependent part (light reaction) and the light independent part (dark reaction, carbon fixation). The light reaction takes place in thylakoid, a membrane-bound compartment inside chloroplasts and cyanobacteria. The light energy is used by photosystems I and II to generate proton motive force and reducing power (NADPH or NADH). The proton motive force is used by ATP synthase to generate ATP, essentially in the same way as the mitochondrial respiratory chain. The supplies of ATP and NAD(P)H are then used to fix carbon dioxide.

Reactions
Plastoquinol + Oxidized plastocyanin => Plastoquinone + Reduced plastocyanin. Plastoquinol + 2 Oxidized plastocyanin + 2 H+ <=> Plastoquinone + 2 Reduced plastocyanin + 4 H+ (R03817, EC 7.1.1.6). Catalysed by cytochrome b6-f complex iron-sulfur subunit: QI031_07130, QI031_11550, QI031_28625, QI031_30640.
Plastoquinone + H2O => Plastoquinol + Oxygen. 2 H2O + 2 Plastoquinone + 4 hn <=> Oxygen + 2 Plastoquinol (R09503, EC 1.10.3.9). Catalysed by photosystem II P680 reaction center D1 protein: psbA (QI031_07370), psbA (QI031_10405), psbA (QI031_18130), psbA (QI031_18470), psbA (QI031_28585); photosystem II P680 reaction center D2 protein: psbD (QI031_12925), psbD (QI031_29045).
Reduced plastocyanin + Oxidized ferredoxin => Oxidized plastocyanin + Reduced ferredoxin. Reduced plastocyanin + Oxidized ferredoxin + hn <=> Oxidized plastocyanin + Reduced ferredoxin (R09542, EC 1.97.1.12). Catalysed by photosystem I P700 chlorophyll a apoprotein A1: psaA (QI031_02705); photosystem I P700 chlorophyll a apoprotein A2: psaB (QI031_02700); photosystem I iron-sulfur center: psaC (QI031_29875).

Other genes on the map
psbB (QI031_07915): photosystem II chlorophyll-binding protein CP47 [K02704]
psbC (QI031_29040): photosystem II reaction center protein CP43 [K02705]
psbE (QI031_15300): cytochrome b559 subunit alpha [K02707]
psbF (QI031_15305): cytochrome b559 subunit beta [K02708]
psbH (QI031_23360): photosystem II reaction center protein PsbH [K02709]
QI031_04465: photosystem II reaction center protein I [K02710]
QI031_15315: photosystem II reaction center protein J [K02711]
QI031_23605: photosystem II reaction center protein K [K02712]
QI031_15310: photosystem II reaction center protein L [K02713]
psbM (QI031_23595): photosystem II reaction center protein PsbM [K02714]
QI031_00670: photosystem II manganese-stabilizing polypeptide [K02716]
psbP (QI031_01960): photosystem II reaction center PsbP [K02717]
QI031_07920: photosystem II reaction center protein T [K02718]
psbU (QI031_00590): photosystem II complex extrinsic protein PsbU [K02719]
psbV (QI031_28450): photosystem II cytochrome c-550 [K02720]
QI031_06255: photosystem II reaction center X protein [K02722]
QI031_05435: photosystem II protein Y [K02723]
psbZ (QI031_00895): photosystem II reaction center protein PsbZ [K02724]
psb27 (QI031_24080): photosystem II protein Psb27 [K08902]
psb28 (QI031_29005): photosystem II reaction center protein Psb28 [K08903]
psb28 (QI031_14135): photosystem II reaction center protein Psb28 [K08904]
QI031_21645: photosystem I reaction center subunit II [K02692]
QI031_29315: photosystem I reaction center subunit IV [K02693]
QI031_10205: Photosystem I reaction center subunit III [K02694]
QI031_15320: photosystem I reaction center subunit VIII [K02696]
psaJ (QI031_10210): photosystem I reaction center subunit IX [K02697]
psaK (QI031_08555): photosystem I reaction center subunit PsaK [K02698]
psaK (QI031_11365): photosystem I reaction center subunit PsaK [K02698]
QI031_10215: photosystem I reaction center protein subunit XI [K02699]
psaM (QI031_04540): photosystem I reaction center subunit XII [K02700]
QI031_09380: photosystem I protein PsaX [K02702]
petA (QI031_07135): apocytochrome f [K02634]
QI031_27630: cytochrome b6 [K02635]
petD (QI031_27635): cytochrome b6-f complex subunit IV [K02637]
petG (QI031_29855): cytochrome b6-f complex subunit PetG [K02640]
petL (QI031_19495): cytochrome b6-f complex subunit PetL [K02642]
QI031_08090: PetM family cytochrome b6-f complex subunit 7 [K02643]
petN (QI031_26555): cytochrome b6-f complex subunit PetN [K03689]
petE (QI031_28455): plastocyanin [K02638]
QI031_04030: 2Fe-2S iron-sulfur cluster-binding protein [K02639]
QI031_14605: 2Fe-2S iron-sulfur cluster-binding protein [K02639]
QI031_15215: ferredoxin [K02639]
QI031_18910: 2Fe-2S iron-sulfur cluster-binding protein [K02639]
QI031_20130: 2Fe-2S iron-sulfur cluster-binding protein [K02639]
QI031_27840: phycobilisome linker polypeptide [K02641; EC 1.18.1.2]
QI031_17025: c-type cytochrome [K08906]
QI031_28460: c-type cytochrome [K08906]
QI031_28725: c-type cytochrome [K08906]
atpC (QI031_02540): ATP synthase F1 subunit epsilon [K02114]
atpD (QI031_02545): F0F1 ATP synthase subunit beta [K02112; EC 7.1.2.2, 7.2.2.1]
QI031_22580: F0F1 ATP synthase subunit gamma [K02115]
atpA (QI031_22585): F0F1 ATP synthase subunit alpha [K02111; EC 7.1.2.2, 7.2.2.1]
atpH (QI031_22590): ATP synthase F1 subunit delta [K02113]
QI031_22595: F0F1 ATP synthase subunit
QI031_22600: F0F1 ATP synthase subunit B' [K02109]
atpE (QI031_22605): ATP synthase F0 subunit [K02110]

Modules complete in this genome
F-type ATPase, prokaryotes and chloroplasts (M00157)
Cytochrome b6f complex (M00162)
Photosystem II (M00161)
Photosystem I (M00163)
